Central Metabolism in Devosia geojensis BD c194
Subsystem of EMBL GEMs Devosia geojensis BD c194, a genome-scale metabolic model of Devosia geojensis BD c194. It holds 5 reactions and 7 genes.
The model file names no subsystems; reactions are grouped by the subsystem or pathway that their identifiers have in BiGG, VMH, KEGG or MetaCyc, so a group may be only a fragment of its pathway.

reaction | equation | compartment | EC | gene rule | PMID
Glycerol-3-phosphate dehydrogenase (FAD) | FAD + Glycerol 3-phosphate -> Dihydroxyacetone phosphate + FADH2 | cytosol | 1.1.99.5 | WP_046110710.1 | -
Gamma-hydroxybutyrate dehydrogenase (NADPH) | H+ + NADPH + Succinic semialdehyde <-> Gamma-hydroxybutyrate + NADP+ | cytosol | 1.1.1.-, 1.1.1. | WP_046109341.1 | -
Isobutyryl-CoA mutase | Butanoyl-CoA <-> Isobutyryl-CoA | cytosol | 5.4.99.13 | - | -
Inositol 2-dehydrogenase | Myo-Inositol + NAD+ -> H+ + NADH + 2-Inosose | cytosol | 1.1.1.18 | WP_046107289.1 or WP_046107684.1 or WP_046108180.1 or WP_046109092.1 | -
Pyruvate,phosphate dikinase. | ATP + Phosphate + Pyruvate -> AMP + H+ + Phosphoenolpyruvate + Diphosphate | cytosol | 2.7.9.1 | WP_083989010.1 | -

Genes: WP_046110710.1, WP_046109341.1, WP_046107289.1, WP_046107684.1, WP_046108180.1, WP_046109092.1, WP_083989010.1